Pathway: mRNA surveillance pathway - Sorex fumeus (smoky shrew)
KEGG pathway sfum03015
Organism: Sorex fumeus (smoky shrew) (Eukaryotes > Animals > Mammals > Eulipotyphla)
Derived from the reference map by orthology, which does not show that the pathway is active here.
Class: Genetic Information Processing > Translation

Interactions and regulation (reference wiring, genes placed by orthology):
- NCBP1 binds NCBP2/130039355 [NCBP2] and UPF1.
- NUDT21 binds CPSF6/CPSF7.
- CLP1 binds PCF11.
- The complex of FIP1L1 + CPSF3 + CPSF2 + CPSF1 + CPSF4 binds the complex of WDR33 + WDR82 + PPP1CC group (PPP1CC, PPP1CB, PPP1CA, 130028328 [PPP1C]) + SSU72/130039333 [SSU72].
- NXF1 binds NXT1/NXT2.
- SYMPK binds the complex of CSTF1 + CSTF2T/CSTF2/130021542 [CSTF2] + CSTF3.
- DAZAP1/MSI2/MSI1 binds PABPC1 group (PABPC1, PABPC1L, PABPC4, PABPC5, PABPC4L, 130033975 [PABPC], 130038208 [PABPC], 130038210 [PABPC]).
- ETF1 binds the complex of UPF1 + UPF2 + UPF3B/UPF3A.
- The complex of UPF1 + UPF2 + UPF3B/UPF3A binds GSPT1/GSPT2.
- GSPT1/GSPT2 binds PABPC1 group.
- SMG1 binds PPP2CB group (PPP2CB, PPP2CA, PPP2R1B, PPP2R1A, PPP2R2D, PPP2R2A, PPP2R2B, PPP2R2C, PPP2R3A, PPP2R3C, PPP2R5A, PPP2R5C, PPP2R5D, PPP2R5B, PPP2R5E, 130018820 [PPP2R3], 130041055 [PPP2R3]) and SMG7.
- SMG1 activates UPF1 by phosphorylation and binding.
- SMG7 binds SMG5/130041517 [SMG5] and UPF1.
- SMG5/130041517 [SMG5] binds UPF1.
- PPP2CB group binds SMG5/130041517 [SMG5] and SMG6.
- SMG6 binds UPF1.
- HBS1L binds PELO.

Genes:
- RNMT (130035406): (RefSeq) mRNA cap guanine-N7 methyltransferase [K00565; EC 2.1.1.56]
- ETF1 (130032865): peptide chain release factor subunit 1 [K03265]
- GSPT1 (130016684): peptide chain release factor subunit 3 [K03267]
- GSPT2 (130036738): peptide chain release factor subunit 3 [K03267]
- PPP2R1B (130016878): serine/threonine-protein phosphatase 2A regulatory subunit A [K03456]
- PPP2R1A (130043588): serine/threonine-protein phosphatase 2A regulatory subunit A [K03456]
- PPP2R2D (130015984): serine/threonine-protein phosphatase 2A regulatory subunit B [K04354]
- PPP2R2A (130028260): serine/threonine-protein phosphatase 2A regulatory subunit B [K04354]
- PPP2R2B (130032862): serine/threonine-protein phosphatase 2A regulatory subunit B [K04354]
- PPP2R2C (130040760): serine/threonine-protein phosphatase 2A regulatory subunit B [K04354]
- PPP2CB (130026043): (RefSeq) serine/threonine-protein phosphatase 2A catalytic subunit beta isoform [K04382; EC 3.1.3.16]
- PPP2CA (130032886): (RefSeq) serine/threonine-protein phosphatase 2A catalytic subunit alpha isoform [K04382; EC 3.1.3.16]
- SYMPK (130044433): symplekin [K06100]
- PPP1CC (130016515): serine/threonine-protein phosphatase PP1-gamma catalytic subunit [K06269; EC 3.1.3.16]
- 130028328: serine\/threonine-protein phosphatase PP1-gamma catalytic subunit B-like [K06269; EC 3.1.3.16]
- PPP1CB (130033536): serine/threonine-protein phosphatase PP1-beta catalytic subunit [K06269; EC 3.1.3.16]
- PPP1CA (130040057): serine/threonine-protein phosphatase PP1-alpha catalytic subunit [K06269; EC 3.1.3.16]
- PELO (130021318): protein pelota [K06965]
- SMG1 (130046019): (RefSeq) serine\/threonine-protein kinase SMG1 [K08873; EC 2.7.11.1]
- SMG6 (130035927): protein SMG6 [K11124; EC 3.1.-.-]
- SMG5 (130031671): protein SMG5 [K11125]
- 130041517: protein SMG5 [K11125]
- 130018820: serine/threonine-protein phosphatase 2A regulatory subunit B'' [K11583]
- PPP2R3A (130030357): serine/threonine-protein phosphatase 2A regulatory subunit B'' [K11583]
- 130041055: serine/threonine-protein phosphatase 2A regulatory subunit B'' [K11583]
- PPP2R3C (130041988): serine/threonine-protein phosphatase 2A regulatory subunit B'' [K11583]
- PPP2R5A (130020133): serine/threonine-protein phosphatase 2A regulatory subunit B' [K11584]
- PPP2R5C (130023103): serine/threonine-protein phosphatase 2A regulatory subunit B' [K11584]
- PPP2R5D (130034458): serine/threonine-protein phosphatase 2A regulatory subunit B' [K11584]
- PPP2R5B (130039736): serine/threonine-protein phosphatase 2A regulatory subunit B' [K11584]
- PPP2R5E (130042030): serine/threonine-protein phosphatase 2A regulatory subunit B' [K11584]
- DDX39B (130035457): (RefSeq) spliceosome RNA helicase DDX39B [K12812; EC 5.6.2.7]
- ACIN1 (130042061): apoptotic chromatin condensation inducer in the nucleus [K12875]
- RBM8A (130031769): RNA-binding protein 8A [K12876]
- MAGOHB (130025084): protein mago nashi [K12877]
- MAGOH (130031086): protein mago nashi [K12877]
- ALYREF (130024744): THO complex subunit 4 [K12881]
- NCBP1 (130026295): nuclear cap-binding protein subunit 1 [K12882]
- NCBP2 (130030037): nuclear cap-binding protein subunit 2 [K12883]
- 130039355: nuclear cap-binding protein subunit 2 [K12883]
- EIF4A3 (130024944): (RefSeq) eukaryotic initiation factor 4A-III [K13025; EC 5.6.2.7]
- 130027457: eukaryotic initiation factor 4A-III-like [K13025; EC 5.6.2.7]
- FUS (130044957): RNA-binding protein FUS [K13098]
- PNN (130041544): pinin [K13114]
- PABPC1 (130020390): polyadenylate-binding protein [K13126]
- PABPC1L (130030269): polyadenylate-binding protein [K13126]
- PABPC4 (130032089): polyadenylate-binding protein [K13126]
- PABPC5 (130032632): polyadenylate-binding protein [K13126]
- 130033975: polyadenylate-binding protein [K13126]
- 130038208: polyadenylate-binding protein [K13126]
- 130038210: polyadenylate-binding protein [K13126]
- PABPC4L (130042356): polyadenylate-binding protein [K13126]
- SRRM1 (130031374): serine/arginine repetitive matrix protein 1 [K13171]
- RNGTT (130033469): (RefSeq) mRNA-capping enzyme isoform X1 [K13917; EC 2.7.7.50, 3.6.1.74]
- NXF1 (130039762): nuclear RNA export factor 1 [K14284]
- NXT1 (130030429): NTF2-related export protein 1/2 [K14285]
- NXT2 (130034219): NTF2-related export protein 1/2 [K14285]
- PYM1 (130029165): partner of Y14 and mago [K14294]
- CASC3 (130035957): protein CASC3 [K14323]
- SAP18 (130040860): histone deacetylase complex subunit SAP18 [K14324]
- RNPS1 (130042966): RNA-binding protein with serine-rich domain 1 [K14325]
- UPF1 (130028517): (RefSeq) regulator of nonsense transcripts 1 isoform X1 [K14326; EC 5.6.2.5, 5.6.2.3]
- UPF2 (130024057): regulator of nonsense transcripts 2 [K14327]
- UPF3B (130034216): regulator of nonsense transcripts 3 [K14328]
- UPF3A (130037851): regulator of nonsense transcripts 3 [K14328]
- PAPOLA (130017574): (RefSeq) poly(A) polymerase alpha isoform X1 [K14376; EC 2.7.7.19]
- PAPOLG (130031631): (RefSeq) poly(A) polymerase gamma isoform X1 [K14376; EC 2.7.7.19]
- PAPOLB (130036449): (RefSeq) poly(A) polymerase beta [K14376; EC 2.7.7.19]
- 130041918: polyadenylate-binding protein 2 [K14396]
- PABPN1L (130043739): polyadenylate-binding protein 2 [K14396]
- NUDT21 (130043924): cleavage and polyadenylation specificity factor subunit 5 [K14397]
- CPSF6 (130038968): cleavage and polyadenylation specificity factor subunit 6/7 [K14398]
- CPSF7 (130040028): cleavage and polyadenylation specificity factor subunit 6/7 [K14398]
- CLP1 (130040839): (RefSeq) polyribonucleotide 5'-hydroxyl-kinase Clp1 [K14399; EC 2.7.1.78]
- PCF11 (130025316): pre-mRNA cleavage complex 2 protein Pcf11 [K14400]
- CPSF1 (130033512): cleavage and polyadenylation specificity factor subunit 1 [K14401]
- CPSF2 (130042078): cleavage and polyadenylation specificity factor subunit 2 [K14402]
- CPSF3 (130032493): cleavage and polyadenylation specificity factor subunit 3 [K14403; EC 3.1.27.-]
- CPSF4 (130036642): cleavage and polyadenylation specificity factor subunit 4 [K14404]
- FIP1L1 (130020702): pre-mRNA 3'-end-processing factor FIP1 [K14405]
- CSTF1 (130016714): cleavage stimulation factor subunit 1 [K14406]
- 130021542: cleavage stimulation factor subunit 2 [K14407]
- CSTF2T (130029592): cleavage stimulation factor subunit 2 [K14407]
- CSTF2 (130032609): cleavage stimulation factor subunit 2 [K14407]
- CSTF3 (130041117): cleavage stimulation factor subunit 3 [K14408]
- SMG7 (130017300): protein SMG7 [K14409]
- DAZAP1 (130022065): RNA-binding protein Musashi [K14411]
- MSI2 (130035188): RNA-binding protein Musashi [K14411]
- MSI1 (130039132): RNA-binding protein Musashi [K14411]
- HBS1L (130034383): elongation factor 1 alpha-like protein [K14416]
- WDR82 (130037334): COMPASS component SWD2 [K14962]
- WDR33 (130024738): polyadenylation factor subunit 2 [K15542]
- SSU72 (130036580): (RefSeq) RNA polymerase II subunit A C-terminal domain phosphatase SSU72 [K15544; EC 3.1.3.16]
- 130039333: RNA polymerase II subunit A C-terminal domain phosphatase SSU72-like [K15544; EC 3.1.3.16]
- 130043592: ATP-dependent RNA helicase DDX19B [K18655; EC 5.6.2.7]
- 130043603: ATP-dependent RNA helicase DDX19A isoform X1 [K18655; EC 5.6.2.7]
- GLE1 (130017980): nucleoporin GLE1 [K18723]
